MapMan bin: Protein homeostasis > ubiquitin-proteasome system > ubiquitin-fold protein deconjugation > ubiquitin deconjugation > UBP deubiquitinase activities
Species: Anthoceros agrestis
Database: MapMan bin assignment (PLAZA 5.0)
Identifier: 19.2.3.1.1
Parent bin: Protein homeostasis > ubiquitin-proteasome system > ubiquitin-fold protein deconjugation > ubiquitin deconjugation
Child terms with annotated genes: Protein homeostasis > ubiquitin-proteasome system > ubiquitin-fold protein deconjugation > ubiquitin deconjugation > UBP deubiquitinase activities > deubiquitinase (UBP3-4) (1); Protein homeostasis > ubiquitin-proteasome system > ubiquitin-fold protein deconjugation > ubiquitin deconjugation > UBP deubiquitinase activities > deubiquitinase (UBP5/8-11) (1); Protein homeostasis > ubiquitin-proteasome system > ubiquitin-fold protein deconjugation > ubiquitin deconjugation > UBP deubiquitinase activities > deubiquitinase (UBP6-7) (1); Protein homeostasis > ubiquitin-proteasome system > ubiquitin-fold protein deconjugation > ubiquitin deconjugation > UBP deubiquitinase activities > deubiquitinase (UBP12-13) (1); Protein homeostasis > ubiquitin-proteasome system > ubiquitin-fold protein deconjugation > ubiquitin deconjugation > UBP deubiquitinase activities > deubiquitinase (UBP15-21) (1); Protein homeostasis > ubiquitin-proteasome system > ubiquitin-fold protein deconjugation > ubiquitin deconjugation > UBP deubiquitinase activities > deubiquitinase (UBP22) (1); Protein homeostasis > ubiquitin-proteasome system > ubiquitin-fold protein deconjugation > ubiquitin deconjugation > UBP deubiquitinase activities > deubiquitinase (UBP23) (1); Protein homeostasis > ubiquitin-proteasome system > ubiquitin-fold protein deconjugation > ubiquitin deconjugation > UBP deubiquitinase activities > deubiquitinase (UBP24) (1)

Protein homeostasis > ubiquitin-proteasome system > ubiquitin-fold protein deconjugation > ubiquitin deconjugation > UBP deubiquitinase activities > deubiquitinase (UBP3-4) (1):
- AagrBONN_evm.TU.Sc2ySwM_228.488

Protein homeostasis > ubiquitin-proteasome system > ubiquitin-fold protein deconjugation > ubiquitin deconjugation > UBP deubiquitinase activities > deubiquitinase (UBP5/8-11) (1):
AagrBONN_evm.TU.Sc2ySwM_362.713

Protein homeostasis > ubiquitin-proteasome system > ubiquitin-fold protein deconjugation > ubiquitin deconjugation > UBP deubiquitinase activities > deubiquitinase (UBP6-7) (1):
AagrBONN_evm.TU.Sc2ySwM_117.798

Protein homeostasis > ubiquitin-proteasome system > ubiquitin-fold protein deconjugation > ubiquitin deconjugation > UBP deubiquitinase activities > deubiquitinase (UBP12-13) (1):
- AagrBONN_evm.TU.Sc2ySwM_340.1370

Protein homeostasis > ubiquitin-proteasome system > ubiquitin-fold protein deconjugation > ubiquitin deconjugation > UBP deubiquitinase activities > deubiquitinase (UBP15-21) (1):
- AagrBONN_evm.TU.Sc2ySwM_344.3643

Protein homeostasis > ubiquitin-proteasome system > ubiquitin-fold protein deconjugation > ubiquitin deconjugation > UBP deubiquitinase activities > deubiquitinase (UBP22) (1):
- AagrBONN_evm.TU.Sc2ySwM_362.2827

Protein homeostasis > ubiquitin-proteasome system > ubiquitin-fold protein deconjugation > ubiquitin deconjugation > UBP deubiquitinase activities > deubiquitinase (UBP23) (1):
AagrBONN_evm.TU.Sc2ySwM_228.782

Protein homeostasis > ubiquitin-proteasome system > ubiquitin-fold protein deconjugation > ubiquitin deconjugation > UBP deubiquitinase activities > deubiquitinase (UBP24) (1):
AagrBONN_evm.TU.Sc2ySwM_344.2031
